Organism: Amorphotheca resinae ATCC 22711. Proteins placed by automatic annotation (unreviewed entries).

Sub-pathway: N-acetyl-alpha-D-glucosamine 1-phosphate from alpha-D-glucosamine 6-phosphate (route I)
Step 1 of 2: glucosamine-phosphate N-acetyltransferase (EC 2.3.1.4). Genes: M430DRAFT_51364 (A0A2T3B0X6)
  D-glucosamine 6-phosphate + acetyl-CoA = N-acetyl-D-glucosamine 6-phosphate + CoA + H(+) [RHEA:10292]
Step 2 of 2: phosphoacetylglucosamine mutase (EC 5.4.2.3). Genes: M430DRAFT_18594 (A0A2T3B462)
  N-acetyl-alpha-D-glucosamine 1-phosphate = N-acetyl-D-glucosamine 6-phosphate [RHEA:23804]

Sub-pathway: alpha-D-glucosamine 6-phosphate from D-fructose 6-phosphate
Step 1 of 1: glutamine--fructose-6-phosphate transaminase (isomerizing) (EC 2.6.1.16). Genes: M430DRAFT_55417 (A0A2T3BF52)
  D-fructose 6-phosphate + L-glutamine = D-glucosamine 6-phosphate + L-glutamate [RHEA:13237]

Not placed at a step:
Other members. Genes: M430DRAFT_106017 (A0A2T3AXD6)

Pathway: UDP-N-acetyl-alpha-D-glucosamine biosynthesis (nucleotide-sugar biosynthesis) in Amorphotheca resinae ATCC 22711.
